One subsystem of KBase model GCF_000069225.1, a genome-scale metabolic model of Clavibacter sepedonicus: 6 reactions and 4 genes.
The model file names no subsystems; reactions are grouped by the subsystem or pathway that their identifiers have in BiGG, VMH, KEGG or MetaCyc, so a group may be only a fragment of its pathway.

- ATP + Toxopyrimidine <=> ADP + H+ + 4-Amino-5-phosphomethyl-2-methylpyrimidine in the cytosol. ATP:4-amino-5-hydroxymethyl-2-methylpyrimidine 5-phosphotransferase (EC 2.7.1.49), encoded by CMS_RS05480.
- ATP + H+ + 4-Amino-5-phosphomethyl-2-methylpyrimidine <=> ADP + 4-Amino-2-methyl-5-diphosphomethylpyrimidine in the cytosol. ATP:4-amino-2-methyl-5-phosphomethylpyrimidine phosphotransferase (EC 2.7.4.7), encoded by CMS_RS05480.
- 4-Methyl-5--2-phosphoethyl-thiazole + 4-Amino-2-methyl-5-diphosphomethylpyrimidine => PPi + Thiamine phosphate in the cytosol. 2-methyl-4-amino-5-hydroxymethylpyrimidine-diphosphate:4-methyl-5-(2-phosphoethyl)-thiazole 2-methyl-4-aminopyridine-5-methenyltransferase (EC 2.5.1.3), no gene assigned.
- ATP + H+ + Thiamine phosphate <=> ADP + TPP in the cytosol. ATP:thiamin-phosphate phosphotransferase (EC 2.7.4.16), encoded by CMS_RS10110.
- Pyruvate + H+ + Glyceraldehyde3-phosphate => CO2 + 1-deoxy-D-xylulose5-phosphate in the cytosol. 1-Deoxy-D-xylulose-5-phosphate pyruvate-lyase (carboxylating) (EC 2.2.1.7), encoded by dxs [CMS_RS08180].
- ATP + 4-Methyl-5--2-hydroxyethyl-thiazole <=> ADP + H+ + 4-Methyl-5--2-phosphoethyl-thiazole in the cytosol. ATP:4-methyl-5-(2-hydroxyethyl)-thiazole 2-phosphotransferase (EC 2.7.1.50), encoded by thiM [CMS_RS05485].

Subsystem: Thiamine metabolism